Organism: Chenopodium quinoa
Source: MapMan bin assignment (MapMan store resource 546)

Catalytic component PS (4):
aur62008534-ra aur62012317-ra aur62021557-ra aur62022957-ra

Component NCT (2):
aur62037665-ra, aur62040737-ra

Component PEN2 (3):
aur62003565-ra, aur62017879-ra, aur62017880-ra

Component APH1 (2):
aur62015408-ra, aur62002287-ra

MapMan bin: Protein modification > targeting peptide maturation > endomembrane system > gamma secretase complex
Identifier: 18.11.1.5
Parent bin: Protein modification > targeting peptide maturation > endomembrane system
Child terms with annotated genes: Protein modification > targeting peptide maturation > endomembrane system > gamma secretase complex > catalytic component PS (4); Protein modification > targeting peptide maturation > endomembrane system > gamma secretase complex > component NCT (2); Protein modification > targeting peptide maturation > endomembrane system > gamma secretase complex > component PEN2 (3); Protein modification > targeting peptide maturation > endomembrane system > gamma secretase complex > component APH1 (2)
